# Monobactam biosynthesis - Emticicia sp. 21SJ11W-3
KEGG pathway emz00261
Organism: Emticicia sp. 21SJ11W-3 (Prokaryotes > Bacteria > Bacteroidota > Emticicia)
Genes are placed on KEGG's reference pathway by orthology. The organism may not use every step.
Class: Metabolism > Biosynthesis of other secondary metabolites

Monobactams are beta-lactam antibiotics containing a monocyclic beta-lactam nucleus, which is structurally different from penicillin and cephalosporin core structures with another fused ring. This diagram shows biosynthesis of nocardicin A, a naturally occurring monobactam, via the pentapeptide formed by condensation of L-4-hydroxyphenylglycine (L-pHPG), L-arginine and L-serine. Other naturally occurring monobactams are also shown but the biosynthetic pathway is not yet fully characterized. Sulfazecin and other 3-aminomonobactamic acid derivatives are derived from serine or threonine, and tabtoxinine-beta-lactam is a phytotoxin. Aztreonam, a synthetic monobactam originally isolated as SQ 26,180 from Chromobacterium violaceum, is the first clinically used monobactam.

Reactions:
* L-Aspartate => 4-Phospho-L-aspartate. ATP + L-Aspartate <=> ADP + 4-Phospho-L-aspartate (R00480, EC 2.7.2.4). Catalysed by aspartate kinase: MB380_00555; bifunctional aspartokinase / homoserine dehydrogenase 1: thrA (MB380_08855).
* Sulfate => Adenylyl sulfate. ATP + Sulfate <=> Diphosphate + Adenylyl sulfate (R00529, EC 2.7.7.4). Catalysed by sulfate adenylyltransferase subunit 1: MB380_09990; sulfate adenylyltransferase subunit 2: MB380_09995.
* Pyruvate + L-Aspartate 4-semialdehyde => (2S,4S)-4-Hydroxy-2,3,4,5-tetrahydrodipicolinate. L-Aspartate 4-semialdehyde + Pyruvate <=> (2S,4S)-4-Hydroxy-2,3,4,5-tetrahydrodipicolinate + H2O (R10147, EC 4.3.3.7). Catalysed by 4-hydroxy-tetrahydrodipicolinate synthase: dapA (MB380_06825), MB380_16185.
* (2S,4S)-4-Hydroxy-2,3,4,5-tetrahydrodipicolinate => 2,3,4,5-Tetrahydrodipicolinate. 2,3,4,5-Tetrahydrodipicolinate + NAD+ + H2O <=> (2S,4S)-4-Hydroxy-2,3,4,5-tetrahydrodipicolinate + NADH + H+ (R04198, EC 1.17.1.8). Catalysed by 4-hydroxy-tetrahydrodipicolinate reductase: dapB (MB380_09175).
* (2S,4S)-4-Hydroxy-2,3,4,5-tetrahydrodipicolinate => 2,3,4,5-Tetrahydrodipicolinate. 2,3,4,5-Tetrahydrodipicolinate + NADP+ + H2O <=> (2S,4S)-4-Hydroxy-2,3,4,5-tetrahydrodipicolinate + NADPH + H+ (R04199, EC 1.17.1.8). Catalysed by 4-hydroxy-tetrahydrodipicolinate reductase: dapB.

Other genes on the map:
* MB380_17940: aspartate-semialdehyde dehydrogenase [K00133; EC 1.2.1.11]
